L-serine biosynthesis in Methylobacterium soli

Class: Amino-acid biosynthesis. Proteins placed by automatic annotation (unreviewed entries).

Sub-pathway: L-serine from 3-phospho-D-glycerate
Step 1 of 3: phosphoglycerate dehydrogenase (EC 1.1.1.95); 2-oxoglutarate reductase (EC 1.1.1.399). Genes: F6X53_07210 (A0A6L3T4I7)
  (2R)-3-phosphoglycerate + NAD(+) = 3-phosphooxypyruvate + NADH + H(+) [RHEA:12641]
  (R)-2-hydroxyglutarate + NAD(+) = 2-oxoglutarate + NADH + H(+) [RHEA:49612]
Step 2 of 3: phosphoserine transaminase (EC 2.6.1.52). Genes: F6X53_07215 (A0A6L3T0K2)
  O-phospho-L-serine + 2-oxoglutarate = 3-phosphooxypyruvate + L-glutamate [RHEA:14329]
Step 3 of 3: phosphoserine phosphatase (EC 3.1.3.3). Genes: serB (F6X53_12820, A0A6L3SY95)
  O-phospho-L-serine + H2O = L-serine + phosphate [RHEA:21208]
  O-phospho-D-serine + H2O = D-serine + phosphate [RHEA:24873]
